Glycerol degradation via glycerol kinase pathway in Salinibacterium xinjiangense

Class: Polyol metabolism. Proteins placed by automatic annotation (unreviewed entries).

Sub-pathway: sn-glycerol 3-phosphate from glycerol
Step 1 of 1: glycerol kinase (EC 2.7.1.30). Genes: glpK (SAMN06296378_0429, A0A2C8YNH7)
  glycerol + ATP = sn-glycerol 3-phosphate + ADP + H(+) [RHEA:21644]
